MapMan bin: Lipid metabolism > galactolipid and sulfolipid biosynthesis > phosphatidate phosphatase
Species: Lactuca sativa
Database: MapMan bin assignment (PLAZA 5.0)
Identifier: 5.3.1
Parent bin: Lipid metabolism > galactolipid and sulfolipid biosynthesis

Genes assigned to this bin (3):
- Lsat_1_v5_gn_1_54840
- Lsat_1_v5_gn_4_125541
- Lsat_1_v5_gn_1_21000
